Organism: Nelumbo nucifera

Inferred computationally, by protein orthology, from the curated rice pathway; names of forms and residue numbers follow that pathway's proteins.

Steps (the source gives no order):

Step 1: indole-3-acetyl-ala+H2O->indole-3-acetate+L-alanine
Reaction: indole-3-acetyl-ala + H2O -> IAA + L-Ala
Location: cytosol
Catalysed by: IAA-amino acid hydrolase, hydrolase activity, acting on carbon-nitrogen (but not peptide) bonds, in linear amides (EC 3.5.1)
Where:
  indole-3-acetyl-ala = N-(indole-3-acetyl)-L-alanine
  IAA = indole-3-acetic acid
  L-Ala = L-alanine zwitterion
  IAA-amino acid hydrolase = any of NNU_04189-RA, NNU_17731-RA, Homologues of IAA-amino acid hydrolase ILR1-like 6
  Homologues of IAA-amino acid hydrolase ILR1-like 6 = any of NNU_25013-RA, NNU_07089-RA, NNU_02595-RA, NNU_16836-RA, NNU_10110-RA, NNU_02598-RA

Step 2: indole-3-acetyl-leu+H2O->indole-3-acetate+L-leucine
Reaction: indole-3-acetyl-leu + H2O -> L-Leu + IAA
Location: cytosol
Where:
  indole-3-acetyl-leu = N-(indole-3-acetyl)-L-leucine
  L-Leu = L-leucine zwitterion

Members (8): NNU_02595-RA, NNU_02598-RA, NNU_04189-RA, NNU_07089-RA, NNU_10110-RA, NNU_16836-RA, NNU_17731-RA, NNU_25013-RA

Name of the pathway: IAA biosynthesis II
Plant Reactome R-NNU-1119580; GO: indoleacetic acid conjugate metabolic process (GO:0033473)

Parent pathway: Hormone signaling, transport, and metabolism